L-cysteine biosynthesis in Telluria aromaticivorans

Class: Amino-acid biosynthesis. Proteins placed by automatic annotation (unreviewed entries).

Sub-pathway: L-cysteine from L-serine
Step 2 of 2: cysteine synthase (EC 2.5.1.47). Genes: cysM (HGB41_16225, A0A7Y2P241), cysK (HGB41_19785, A0A7Y2P2R9)
  O-acetyl-L-serine + hydrogen sulfide = L-cysteine + acetate [RHEA:14829]
